Regulon: Solyc09g066260.2 targets
Species: Solanum lycopersicum
Database: PlantRegMap
Method: promoter motif matches that lie in conserved elements or pass the FunTFBS conservation filter

Targets with a functional binding site (FunTFBS) (27):
CaM3 Solyc00g013320.1 Solyc01g101090.2 Solyc01g103850.2 Solyc02g086190.1 Solyc03g007070.2 Solyc03g115660.2 Solyc04g005590.2 Solyc04g007840.2 Solyc04g009480.1 Solyc04g014250.2 Solyc04g016570.1 Solyc05g008420.2 Solyc05g055110.2 Solyc06g069510.2 Solyc06g071850.2 Solyc06g071920.2 Solyc06g074870.1 Solyc07g007040.2 Solyc07g053660.2 Solyc07g054630.2 Solyc07g062180.2 Solyc08g079550.1 Solyc09g057710.2 Solyc09g082310.1
Solyc10g009140.2 Solyc11g068830.1

Targets with a motif in a conserved element (302):
CHS1, CrtR-b2, Cyp-3, ERF-D1, GAL83, GH3-10, GPXle-2, GRAS10, lanceolate, LHA1, NAM, RPA32b, Solyc00g013100.1, Solyc00g014830.2, Solyc00g014850.1, Solyc00g024690.1, Solyc00g118680.2, Solyc00g118690.1, Solyc00g256710.1, Solyc01g008020.2, Solyc01g010440.2, Solyc01g010590.2, Solyc01g044270.2, Solyc01g047580.1, Solyc01g056840.1,
Solyc01g065490.2, Solyc01g068050.2, Solyc01g073740.2, Solyc01g073750.2, Solyc01g073920.2, Solyc01g086910.2, Solyc01g087320.2, Solyc01g087590.2, Solyc01g087930.1, Solyc01g090650.1, Solyc01g094800.2, Solyc01g096250.2, Solyc01g097110.1, Solyc01g097320.2, Solyc01g100340.2, Solyc01g100660.2, Solyc01g103160.2, Solyc01g103200.2, Solyc01g103640.2, Solyc01g108420.2, Solyc01g109350.2, Solyc01g109560.2, Solyc02g005420.1, Solyc02g062910.1, Solyc02g064660.1,
Solyc02g064670.1, Solyc02g066810.1, Solyc02g068800.1, Solyc02g069790.2, Solyc02g079270.2, Solyc02g079850.2, Solyc02g085210.1, Solyc02g087720.1, Solyc02g092430.1, Solyc02g092930.1, Solyc02g093130.1, Solyc02g093170.2, Solyc02g094210.1, Solyc03g005760.1, Solyc03g007740.2, Solyc03g032060.1, Solyc03g065050.1, Solyc03g078110.1, Solyc03g081250.1, Solyc03g083210.2, Solyc03g083590.2, Solyc03g096830.2, Solyc03g112580.2, Solyc03g112820.2, Solyc03g117190.1,
Solyc03g118500.2, Solyc03g118750.2, Solyc03g119170.2, Solyc03g119530.2, Solyc03g119950.1, Solyc03g121110.2, Solyc03g121380.2, Solyc03g121460.1, Solyc04g005140.2, Solyc04g007480.1, Solyc04g007660.1, Solyc04g007740.1, Solyc04g009520.2, Solyc04g014940.1, Solyc04g014950.2, Solyc04g016060.1, Solyc04g026160.1, Solyc04g026360.2, Solyc04g039620.2, Solyc04g040110.2, Solyc04g050380.1, Solyc04g052960.1, Solyc04g064830.2, Solyc04g071920.1, Solyc04g074590.2,
Solyc04g076890.2, Solyc04g076990.2, Solyc04g077460.2, Solyc04g077640.2, Solyc04g077870.2, Solyc04g078010.2, Solyc04g079410.2, Solyc04g079570.1, Solyc04g079690.2, Solyc04g080450.1, Solyc04g080860.1, Solyc04g080870.1, Solyc04g081890.1, Solyc04g082510.2, Solyc04g082960.1, Solyc05g006790.1, Solyc05g007250.2, Solyc05g008750.2, Solyc05g009450.1, Solyc05g009730.1, Solyc05g009850.2, Solyc05g023630.1, Solyc05g023820.2, Solyc05g024040.1, Solyc05g025590.2,
Solyc05g026380.1, Solyc05g043200.1, Solyc05g045790.1, Solyc05g047480.1, Solyc05g048810.2, Solyc05g051010.2, Solyc05g051680.2, Solyc05g051840.1, Solyc05g052050.1, Solyc05g054730.2, Solyc06g034340.1, Solyc06g035450.2, Solyc06g060720.2, Solyc06g065380.2, Solyc06g066670.2, Solyc06g066790.2, Solyc06g068610.1, Solyc06g069150.1, Solyc06g069520.2, Solyc06g069620.1, Solyc06g074050.1, Solyc06g075300.1, Solyc06g075310.2, Solyc06g076000.1, Solyc06g076110.1,
Solyc06g076380.1, Solyc06g082080.2, Solyc06g082220.2, Solyc06g082710.2, Solyc06g083200.1, Solyc06g084130.2, Solyc06g084290.2, Solyc07g006810.2, Solyc07g032590.1, Solyc07g042260.2, Solyc07g044840.2, Solyc07g045450.1, Solyc07g047980.1, Solyc07g053700.2, Solyc07g054810.1, Solyc07g062100.2, Solyc07g062960.1, Solyc07g063470.1, Solyc07g063900.2, Solyc07g064520.2, Solyc07g065670.1, Solyc07g066350.1, Solyc08g007770.2, Solyc08g008070.1, Solyc08g008440.1,
Solyc08g008470.1, Solyc08g045770.1, Solyc08g061880.1, Solyc08g062940.2, Solyc08g062970.1, Solyc08g067270.2, Solyc08g067950.2, Solyc08g067980.1, Solyc08g068840.2, Solyc08g068950.1, Solyc08g074570.1, Solyc08g075080.2, Solyc08g075950.1, Solyc08g076730.2, Solyc08g077800.2, Solyc08g077850.1, Solyc08g077870.2, Solyc08g078320.2, Solyc08g080530.1, Solyc08g082270.2, Solyc09g009630.2, Solyc09g014440.2, Solyc09g014620.2, Solyc09g018910.1, Solyc09g056040.2,
Solyc09g056370.1, Solyc09g072800.2, Solyc09g075280.1, Solyc09g075520.1, Solyc09g082110.2, Solyc09g090380.1, Solyc09g090890.1, Solyc09g091410.1, Solyc10g005670.1, Solyc10g008170.2, Solyc10g008460.2, Solyc10g009130.2, Solyc10g031560.1, Solyc10g044540.1, Solyc10g045550.1, Solyc10g047390.1, Solyc10g047400.1, Solyc10g048060.1, Solyc10g049750.1, Solyc10g050890.1, Solyc10g055620.1, Solyc10g074700.1, Solyc10g076720.1, Solyc10g077030.1, Solyc10g078540.1,
Solyc10g078750.1, Solyc10g079070.1, Solyc10g079360.1, Solyc10g079500.1, Solyc10g079930.1, Solyc10g080080.1, Solyc10g080300.1, Solyc10g080470.1, Solyc10g081130.1, Solyc10g081790.1, Solyc10g083990.1, Solyc11g005130.1, Solyc11g005590.1, Solyc11g005980.1, Solyc11g006080.1, Solyc11g006390.1, Solyc11g006750.1, Solyc11g006830.1, Solyc11g007080.1, Solyc11g007780.1, Solyc11g007910.1, Solyc11g007930.1, Solyc11g008360.1, Solyc11g008380.1, Solyc11g010780.1,
Solyc11g011150.1, Solyc11g011200.1, Solyc11g012110.1, Solyc11g013270.1, Solyc11g013810.1, Solyc11g021170.1, Solyc11g030820.1, Solyc11g039860.1, Solyc11g040080.1, Solyc11g040120.1, Solyc11g045040.1, Solyc11g045120.1, Solyc11g056320.1, Solyc11g062110.1, Solyc11g062220.1, Solyc11g063630.1, Solyc11g065220.1, Solyc11g065630.1, Solyc11g065670.1, Solyc11g065970.1, Solyc11g065980.1, Solyc11g066650.1, Solyc11g068810.1, Solyc11g071950.1, Solyc11g073020.1,
Solyc11g073030.1, Solyc12g006200.1, Solyc12g006810.1, Solyc12g007110.1, Solyc12g009820.1, Solyc12g010400.1, Solyc12g010510.1, Solyc12g010790.1, Solyc12g010890.1, Solyc12g010900.1, Solyc12g013870.1, Solyc12g017750.1, Solyc12g019750.1, Solyc12g036020.1, Solyc12g042080.1, Solyc12g044610.1, Solyc12g044640.1, Solyc12g044800.1, Solyc12g055780.1, Solyc12g056130.1, Solyc12g056970.1, Solyc12g057160.1, Solyc12g087790.1, Solyc12g088880.1, Solyc12g088900.1,
Solyc12g095990.1, Solyc12g096560.1
